Organism: Geotrypetes seraphini. Proteins placed by automatic annotation (unreviewed entries).

Member: sulfite oxidase (EC 1.8.3.1). Genes: SUOX (A0A6P8PY23)
  sulfite + O2 + H2O = sulfate + H2O2 [RHEA:24600]

Pathway: sulfur metabolism (energy metabolism) in Geotrypetes seraphini.
